Protoheme biosynthesis in Pseudoduganella namucuonensis

Class: Porphyrin-containing compound metabolism. Proteins placed by automatic annotation (unreviewed entries).

Sub-pathway: protoheme from protoporphyrin-IX
Step 1 of 1: protoporphyrin ferrochelatase (EC 4.98.1.1); coproporphyrin ferrochelatase (EC 4.99.1.9). Genes: hemH (SAMN05216552_101727, A0A1I7KI82)
  heme b + 2 H(+) = protoporphyrin IX + Fe(2+) [RHEA:22584]
  Fe-coproporphyrin III + 2 H(+) = coproporphyrin III + Fe(2+) [RHEA:49572]

Not placed at a step:
Other members. Genes: SAMN05216552_1010138 (A0A1I7J805)
